Ribosome 50S subunit in Roseibium aggregatum RMAR6-6

Genome GCF_001999245.1 (Alphaproteobacteria); 33 of 33 orthologous groups present.

- RplA, Ribosomal protein L1 (COG0081): B0E33_RS24475 (WP_055654723.1, 232 aa)
- RplB, Ribosomal protein L2 (COG0090): B0E33_RS24545 (WP_055654715.1, 276 aa)
- RplC, Ribosomal protein L3 (COG0087): B0E33_RS24530 (WP_031268311.1, 236 aa)
- RplD, Ribosomal protein L4 (COG0088): B0E33_RS24535 (WP_055654717.1, 206 aa)
- RplE, Ribosomal protein L5 (COG0094): B0E33_RS24590 (WP_022998246.1, 185 aa)
- RplF, Ribosomal protein L6P/L9E (COG0097): B0E33_RS24605 (WP_022998247.1, 177 aa)
- RplI, Ribosomal protein L9 (COG0359): B0E33_RS00685 (WP_023003963.1, 194 aa)
- RplJ, Ribosomal protein L10 (COG0244): B0E33_RS24480 (WP_023001583.1, 172 aa)
- RplK, Ribosomal protein L11 (COG0080): B0E33_RS24470 (WP_023001581.1, 142 aa)
- RplL, Ribosomal protein L7/L12 (COG0222): B0E33_RS24485 (WP_023001584.1, 125 aa)
- RplM, Ribosomal protein L13 (COG0102): B0E33_RS27865 (WP_006935155.1, 155 aa)
- RplN, Ribosomal protein L14 (COG0093): B0E33_RS24580 (WP_006936443.1, 122 aa)
- RplO, Ribosomal protein L15 (COG0200): B0E33_RS24625 (WP_077292683.1, 155 aa)
- RplP, Ribosomal protein L16/L10AE (COG0197): B0E33_RS24565 (WP_022998244.1, 137 aa)
- RplQ, Ribosomal protein L17 (COG0203): B0E33_RS24655 (WP_055654713.1, 141 aa)
- RplR, Ribosomal protein L18 (COG0256): B0E33_RS24610 (WP_022998248.1, 120 aa)
- RplS, Ribosomal protein L19 (COG0335): B0E33_RS12425 (WP_023002488.1, 156 aa)
- RplT, Ribosomal protein L20 (COG0292): B0E33_RS13030 (WP_023002609.1, 119 aa)
- RplU, Ribosomal protein L21 (COG0261): B0E33_RS04730 (WP_023014642.1, 199 aa)
- RplV, Ribosomal protein L22 (COG0091): B0E33_RS24555 (WP_006936449.1, 126 aa)
- RplW, Ribosomal protein L23 (COG0089): B0E33_RS24540 (WP_006936452.1, 97 aa)
- RplX, Ribosomal protein L24 (COG0198): B0E33_RS24585 (WP_006936441.1, 105 aa)
- RplY, Ribosomal protein L25 (general stress protein Ctc) (COG1825): B0E33_RS19345 (WP_022998099.1, 207 aa)
- RpmA, Ribosomal protein L27 (COG0211): B0E33_RS04725 (WP_006933726.1, 89 aa)
- RpmB, Ribosomal protein L28 (COG0227): B0E33_RS14025 (WP_023002809.1, 98 aa)
- RpmC, Ribosomal protein L29 (COG0255): B0E33_RS24570 (WP_006936445.1, 66 aa)
- RpmD, Ribosomal protein L30/L7E (COG1841): B0E33_RS24620 (WP_006936433.1, 65 aa)
- RpmE, Ribosomal protein L31 (COG0254): B0E33_RS16190 (WP_006932159.1, 74 aa)
- RpmF, Ribosomal protein L32 (COG0333): B0E33_RS12950 (WP_006936667.1, 61 aa)
- RpmG, Ribosomal protein L33 (COG0267): B0E33_RS00250 (WP_023004047.1, 55 aa)
- RpmH, Ribosomal protein L34 (COG0230): B0E33_RS07545 (WP_006934271.1, 44 aa)
- RpmI, Ribosomal protein L35 (COG0291): B0E33_RS13035 (WP_023002610.1, 65 aa)
- RpmJ, Ribosomal protein L36 (COG0257): B0E33_RS16045 (WP_006932207.1, 41 aa)
